Homologous recombination - Yersinia rohdei
KEGG pathway yro03440
Organism: Yersinia rohdei (Prokaryotes > Bacteria > Enterobacteria > Yersinia)
Derived from the reference map by orthology, which does not show that the pathway is active here.
Class: Genetic Information Processing > Replication and repair

Genes:
recJ (CH64_1770): single-stranded-DNA-specific exonuclease RecJ [K07462; EC 3.1.-.-]
ssb (CH64_2263): single-stranded DNA-binding protein [K03111]
recF (CH64_2548): DNA replication and repair RecF family protein [K03629]
recO (CH64_1509): DNA repair protein RecO [K03584]
recR (CH64_3616): recombination protein RecR [K06187]
recA (CH64_3443): protein RecA [K03553]
polA (CH64_2617): DNA polymerase I [K02335; EC 2.7.7.7]
ruvA (CH64_404): Holliday junction DNA helicase RuvA [K03550]
ruvB (CH64_405): Holliday junction DNA helicase RuvB [K03551; EC 5.6.2.4]
ruvC (CH64_403): crossover junction endodeoxyribonuclease RuvC [K01159; EC 3.1.21.10]
recG (CH64_2635): ATP-dependent DNA helicase RecG [K03655; EC 5.6.2.4]
recB (CH64_1699): exodeoxyribonuclease V, beta subunit [K03582; EC 3.1.11.5]
recC (CH64_1701): exodeoxyribonuclease V, gamma subunit [K03583; EC 3.1.11.5]
recD (CH64_1698): exodeoxyribonuclease V, alpha subunit [K03581; EC 3.1.11.5]
dnaE (CH64_1658): DNA polymerase III, alpha subunit [K02337; EC 2.7.7.7]
dnaN (CH64_2549): DNA polymerase III, beta subunit [K02338; EC 2.7.7.7]
dnaX (CH64_3614): DNA polymerase III, subunit gamma and tau [K02343; EC 2.7.7.7]
holA (CH64_3721): DNA polymerase III, delta subunit [K02340; EC 2.7.7.7]
holB (CH64_926): DNA polymerase III, delta' subunit [K02341; EC 2.7.7.7]
dnaQ (CH64_1610): DNA polymerase III, epsilon subunit [K02342; EC 2.7.7.7]
holE (CH64_834): DNA polymerase III subunit theta [K02345; EC 2.7.7.7]
CH64_3102: DNA polymerase III chi subunit, HolC family protein [K02339; EC 2.7.7.7]
holD (CH64_3188): DNA polymerase III subunit psi [K02344; EC 2.7.7.7]
priA (CH64_2696): primosomal protein N' [K04066; EC 5.6.2.4]
CH64_3611: primosomal replication priB and priC family protein [K04067]
